Cell Envelope Biosynthesis in Arenimonas oryziterrae DSM 21050 YC6267
Subsystem of EMBL GEMs Arenimonas oryziterrae DSM 21050 YC6267, a genome-scale metabolic model of Arenimonas oryziterrae DSM 21050 YC6267. It holds 110 reactions and 37 genes.
The model file names no subsystems; reactions are grouped by the subsystem or pathway that their identifiers have in BiGG, VMH, KEGG or MetaCyc, so a group may be only a fragment of its pathway.

1. 3-oxoacyl-[acyl-carrier-protein] reductase (n-C4:0) (3OAR40), EC 1.1.1.100
   Acetoacetyl-ACP + H+ + NADPH ⇌ (3R)-3-Hydroxyacyl-[acyl-carrier protein] + NADP+  (cytosol)
   Genes: WP_022967934.1 or WP_022968405.1 or WP_022968738.1 or WP_022969387.1 or WP_022970259.1

2. 3-hydroxyacyl-[acyl-carrier-protein] dehydratase (n-C4:0) (3HAD40), EC 4.2.1.58
   (3R)-3-Hydroxyacyl-[acyl-carrier protein] → But-2-enoyl-[acyl-carrier protein] + H2O  (cytosol)
   Genes: WP_022968079.1 or WP_022968492.1

3. Enoyl-[acyl-carrier-protein] reductase (NADH) (n-C4:0) (EAR40x), EC 2.3.1.-
   But-2-enoyl-[acyl-carrier protein] + H+ + NADH → Butyryl-ACP (n-C4:0ACP) + NAD+  (cytosol)
   Genes: WP_022967971.1

4. 3-oxoacyl-[acyl-carrier-protein] synthase (n-C6:0) (3OAS60), EC 2.3.1.86
   Butyryl-ACP (n-C4:0ACP) + H+ + Malonyl-[acyl-carrier protein] → 3-Oxohexanoyl-[acyl-carrier protein] + Acyl carrier protein + CO2  (cytosol)
   Genes: WP_022967932.1 or WP_022968493.1 or WP_022969495.1 or WP_022969822.1 or WP_022969825.1

5. 3-oxoacyl-[acyl-carrier-protein] reductase (n-C6:0) (3OAR60), EC 2.3.1.86
   3-Oxohexanoyl-[acyl-carrier protein] + H+ + NADPH ⇌ (R)-3-Hydroxyhexanoyl-[acyl-carrier protein] + NADP+  (cytosol)
   Genes: WP_022967934.1 or WP_022968405.1 or WP_022968738.1 or WP_022969387.1 or WP_022970259.1

6. 3-hydroxyacyl-[acyl-carrier-protein] dehydratase (n-C6:0) (3HAD60), EC 4.2.1.59
   (R)-3-Hydroxyhexanoyl-[acyl-carrier protein] → H2O + Trans-Hex-2-enoyl-[acyl-carrier protein]  (cytosol)
   Genes: WP_022968079.1 or WP_022968492.1

7. Enoyl-[acyl-carrier-protein] reductase (NADH) (n-C6:0) (EAR60x), EC 2.3.1.-
   H+ + NADH + Trans-Hex-2-enoyl-[acyl-carrier protein] → Hexanoyl-ACP (n-C6:0ACP) + NAD+  (cytosol)
   Genes: WP_022967971.1

8. 3-oxoacyl-[acyl-carrier-protein] synthase (n-C8:0) (3OAS80), EC 2.3.1.86
   H+ + Hexanoyl-ACP (n-C6:0ACP) + Malonyl-[acyl-carrier protein] → 3-Oxooctanoyl-[acyl-carrier protein] + Acyl carrier protein + CO2  (cytosol)
   Genes: WP_022967932.1 or WP_022968493.1 or WP_022969495.1 or WP_022969822.1 or WP_022969825.1

9. 3-oxoacyl-[acyl-carrier-protein] reductase (n-C8:0) (3OAR80), EC 2.3.1.86
   3-Oxooctanoyl-[acyl-carrier protein] + H+ + NADPH ⇌ (R)-3-Hydroxyoctanoyl-[acyl-carrier protein] + NADP+  (cytosol)
   Genes: WP_022967934.1 or WP_022968405.1 or WP_022968738.1 or WP_022969387.1 or WP_022970259.1

10. 3-hydroxyacyl-[acyl-carrier-protein] dehydratase (n-C8:0) (3HAD80), EC 4.2.1.59
   (R)-3-Hydroxyoctanoyl-[acyl-carrier protein] → H2O + Trans-Oct-2-enoyl-[acyl-carrier protein]  (cytosol)
   Genes: WP_022968079.1 or WP_022968492.1

11. Enoyl-[acyl-carrier-protein] reductase (NADH) (n-C8:0) (EAR80x), EC 2.3.1.-
   H+ + NADH + Trans-Oct-2-enoyl-[acyl-carrier protein] → NAD+ + Octanoyl-ACP (n-C8:0ACP)  (cytosol)
   Genes: WP_022967971.1

12. 3-oxoacyl-[acyl-carrier-protein] synthase (n-C10:0) (3OAS100), EC 2.3.1.86
   H+ + Malonyl-[acyl-carrier protein] + Octanoyl-ACP (n-C8:0ACP) → 3-Oxodecanoyl-[acyl-carrier protein] + Acyl carrier protein + CO2  (cytosol)
   Genes: WP_022967932.1 or WP_022968493.1 or WP_022969495.1 or WP_022969822.1 or WP_022969825.1

13. 3-oxoacyl-[acyl-carrier-protein] reductase (n-C10:0) (3OAR100), EC 2.3.1.86
   3-Oxodecanoyl-[acyl-carrier protein] + H+ + NADPH ⇌ (R)-3-Hydroxydecanoyl-[acyl-carrier protein] + NADP+  (cytosol)
   Genes: WP_022967934.1 or WP_022968405.1 or WP_022968738.1 or WP_022969387.1 or WP_022970259.1

14. 3-hydroxyacyl-[acyl-carrier-protein] dehydratase (n-C10:0) (3HAD100), EC 4.2.1.59
   (R)-3-Hydroxydecanoyl-[acyl-carrier protein] → H2O + Trans-Dec-2-enoyl-[acyl-carrier protein]  (cytosol)
   Genes: WP_022968079.1 or WP_022968492.1

15. Enoyl-[acyl-carrier-protein] reductase (NADH) (n-C10:0) (EAR100x), EC 2.3.1.-
   H+ + NADH + Trans-Dec-2-enoyl-[acyl-carrier protein] → Decanoyl-ACP (n-C10:0ACP) + NAD+  (cytosol)
   Genes: WP_022967971.1

16. 3-oxoacyl-[acyl-carrier-protein] synthase (n-C12:0) (3OAS120), EC 2.3.1.86
   Decanoyl-ACP (n-C10:0ACP) + H+ + Malonyl-[acyl-carrier protein] → 3-Oxododecanoyl-[acyl-carrier protein] + Acyl carrier protein + CO2  (cytosol)
   Genes: WP_022967932.1 or WP_022968493.1 or WP_022969495.1 or WP_022969822.1 or WP_022969825.1

17. 3-oxoacyl-[acyl-carrier-protein] reductase (n-C12:0) (3OAR120), EC 2.3.1.86
   3-Oxododecanoyl-[acyl-carrier protein] + H+ + NADPH ⇌ (R)-3-Hydroxydodecanoyl-[acyl-carrier protein] + NADP+  (cytosol)
   Genes: WP_022967934.1 or WP_022968405.1 or WP_022968738.1 or WP_022969387.1 or WP_022970259.1

18. 3-hydroxyacyl-[acyl-carrier-protein] dehydratase (n-C12:0) (3HAD120), EC 4.2.1.59
   (R)-3-Hydroxydodecanoyl-[acyl-carrier protein] → H2O + Trans-Dodec-2-enoyl-[acyl-carrier protein]  (cytosol)
   Genes: WP_022968079.1 or WP_022968492.1

19. Enoyl-[acyl-carrier-protein] reductase (NADH) (n-C12:0) (EAR120x), EC 2.3.1.-
   H+ + NADH + Trans-Dodec-2-enoyl-[acyl-carrier protein] → Dodecanoyl-ACP (n-C12:0ACP) + NAD+  (cytosol)
   Genes: WP_022967971.1

20. 3-oxoacyl-[acyl-carrier-protein] synthase (n-C14:0) (3OAS140), EC 2.3.1.86
   Dodecanoyl-ACP (n-C12:0ACP) + H+ + Malonyl-[acyl-carrier protein] → 3-Oxotetradecanoyl-[acyl-carrier protein] + Acyl carrier protein + CO2  (cytosol)
   Genes: WP_022967932.1 or WP_022968493.1 or WP_022969495.1 or WP_022969822.1 or WP_022969825.1

21. 3-oxoacyl-[acyl-carrier-protein] reductase (n-C14:0) (3OAR140), EC 2.3.1.86
   3-Oxotetradecanoyl-[acyl-carrier protein] + H+ + NADPH ⇌ (R)-3-Hydroxytetradecanoyl-[acyl-carrier protein] + NADP+  (cytosol)
   Genes: WP_022967934.1 or WP_022968405.1 or WP_022968738.1 or WP_022969387.1 or WP_022970259.1

22. 3-hydroxyacyl-[acyl-carrier-protein] dehydratase (n-C14:0) (3HAD140), EC 4.2.1.59
   (R)-3-Hydroxytetradecanoyl-[acyl-carrier protein] → H2O + Trans-Tetradec-2-enoyl-[acyl-carrier protein]  (cytosol)
   Genes: WP_022968079.1 or WP_022968492.1

23. Enoyl-[acyl-carrier-protein] reductase (NADH) (n-C14:0) (EAR140x), EC 2.3.1.-
   H+ + NADH + Trans-Tetradec-2-enoyl-[acyl-carrier protein] → Myristoyl-ACP (n-C14:0ACP) + NAD+  (cytosol)
   Genes: WP_022967971.1

24. 3-oxoacyl-[acyl-carrier-protein] synthase (n-C16:0) (3OAS160), EC 2.3.1.86
   H+ + Malonyl-[acyl-carrier protein] + Myristoyl-ACP (n-C14:0ACP) → 3-Oxohexadecanoyl-[acyl-carrier protein] + Acyl carrier protein + CO2  (cytosol)
   Genes: WP_022967932.1 or WP_022968493.1 or WP_022969495.1 or WP_022969822.1 or WP_022969825.1

25. 3-oxoacyl-[acyl-carrier-protein] reductase (n-C16:0) (3OAR160), EC 2.3.1.86
   3-Oxohexadecanoyl-[acyl-carrier protein] + H+ + NADPH ⇌ R-3-hydroxypalmitoyl-[acyl-carrier protein] + NADP+  (cytosol)
   Genes: WP_022967934.1 or WP_022968405.1 or WP_022968738.1 or WP_022969387.1 or WP_022970259.1

26. 3-hydroxyacyl-[acyl-carrier-protein] dehydratase (n-C16:0) (3HAD160), EC 4.2.1.59
   R-3-hydroxypalmitoyl-[acyl-carrier protein] → H2O + Trans-Hexadec-2-enoyl-[acyl-carrier protein]  (cytosol)
   Genes: WP_022968079.1 or WP_022968492.1

27. Enoyl-[acyl-carrier-protein] reductase (NADH) (n-C16:0) (EAR160x), EC 1.3.1.9
   H+ + NADH + Trans-Hexadec-2-enoyl-[acyl-carrier protein] → NAD+ + Palmitoyl-ACP (n-C16:0ACP)  (cytosol)
   Genes: WP_022967971.1

28. 3-oxoacyl-[acyl-carrier-protein] synthase (n-C18:0) (3OAS180), EC 2.3.1.41
   H+ + Malonyl-[acyl-carrier protein] + Palmitoyl-ACP (n-C16:0ACP) → 3-Oxooctadecanoyl-[acyl-carrier protein] + Acyl carrier protein + CO2  (cytosol)
   Genes: WP_022967932.1 or WP_022968493.1 or WP_022969495.1 or WP_022969822.1 or WP_022969825.1

29. 3-oxoacyl-[acyl-carrier-protein] reductase (n-C18:0) (3OAR180), EC 1.1.1.100
   3-Oxooctadecanoyl-[acyl-carrier protein] + H+ + NADPH ⇌ (R)-3-Hydroxyoctadecanoyl-[acyl-carrier protein] + NADP+  (cytosol)
   Genes: WP_022967934.1 or WP_022968405.1 or WP_022968738.1 or WP_022969387.1 or WP_022970259.1

30. 3-hydroxyacyl-[acyl-carrier-protein] dehydratase (n-C18:0) (3HAD180), EC 4.2.1.61
   (R)-3-Hydroxyoctadecanoyl-[acyl-carrier protein] → H2O + Trans-octadec-2-enoyl-[acyl-carrier protein]  (cytosol)
   Genes: WP_022968079.1 or WP_022968492.1

31. Enoyl-[acyl-carrier-protein] reductase (NADH) (n-C18:0) (EAR180x), EC 1.3.1.9
   H+ + NADH + Trans-octadec-2-enoyl-[acyl-carrier protein] → NAD+ + Octadecanoyl-ACP (n-C18:0ACP)  (cytosol)
   Genes: WP_022967971.1

32. Enoyl-[acyl-carrier-protein] reductase (NADPH) (n-C18:0) (EAR180y), EC 1.3.1.10
   H+ + NADPH + Trans-octadec-2-enoyl-[acyl-carrier protein] → NADP+ + Octadecanoyl-ACP (n-C18:0ACP)  (cytosol)
   Genes: WP_022967971.1

33. Acyl-[acyl-carrier-protein] synthetase (n-C14:0) (AACPS1), EC 6.2.1.20
   Acyl carrier protein + ATP + Tetradecanoate (n-C14:0) → AMP + Myristoyl-ACP (n-C14:0ACP) + Diphosphate  (cytosol)
   Genes: WP_022970392.1

34. Acyl-[acyl-carrier-protein] synthetase  (n-C14:1) (AACPS2), EC 6.2.1.20
   Acyl carrier protein + ATP + Tetradecenoate (n-C14:1) → AMP + Diphosphate + Cis-tetradec-7-enoyl-[acyl-carrier protein] (n-C14:1)  (cytosol)
   Genes: WP_022970392.1

35. 3-oxoacyl-[acyl-carrier-protein] synthase (n-C16:1) (3OAS161), EC 2.3.1.41
   H+ + Malonyl-[acyl-carrier protein] + Cis-tetradec-7-enoyl-[acyl-carrier protein] (n-C14:1) → 3-oxo-cis-palm-9-eoyl-[acyl-carrier protein] + Acyl carrier protein + CO2  (cytosol)
   Genes: WP_022967932.1 or WP_022968493.1 or WP_022969495.1 or WP_022969822.1 or WP_022969825.1

36. 3-oxoacyl-[acyl-carrier-protein] reductase (n-C16:1) (3OAR161), EC 1.1.1.100
   3-oxo-cis-palm-9-eoyl-[acyl-carrier protein] + H+ + NADPH → (R)-3-hydroxy-cis-palm-9-eoyl-[acyl-carrier protein] + NADP+  (cytosol)
   Genes: WP_022967934.1 or WP_022968405.1 or WP_022968738.1 or WP_022969387.1 or WP_022970259.1

37. 3-hydroxyacyl-[acyl-carrier-protein] dehydratase (n-C16:1) (3HAD161), EC 4.2.1.61
   (R)-3-hydroxy-cis-palm-9-eoyl-[acyl-carrier protein] → H2O + Trans-3-cis-9-palmitoleoyl-[acyl-carrier protein]  (cytosol)
   Genes: WP_022968079.1 or WP_022968492.1

38. Enoyl-[acyl-carrier-protein] reductase (NADH) (n-C16:1) (EAR161x), EC 1.3.1.9
   H+ + NADH + Trans-3-cis-9-palmitoleoyl-[acyl-carrier protein] → Cis-hexadec-9-enoyl-[acyl-carrier protein] (n-C16:1) + NAD+  (cytosol)
   Genes: WP_022967971.1

39. 3-oxoacyl-[acyl-carrier-protein] synthase (n-C18:1) (3OAS181), EC 2.3.1.179
   H+ + Cis-hexadec-9-enoyl-[acyl-carrier protein] (n-C16:1) + Malonyl-[acyl-carrier protein] → 3-oxo-cis-vacc-11-enoyl-[acyl-carrier protein] + Acyl carrier protein + CO2  (cytosol)
   Genes: WP_022967932.1 or WP_022968493.1 or WP_022969495.1 or WP_022969822.1 or WP_022969825.1

40. 3-oxoacyl-[acyl-carrier-protein] reductase (n-C18:1) (3OAR181), EC 1.1.1.100
   3-oxo-cis-vacc-11-enoyl-[acyl-carrier protein] + H+ + NADPH → (R)-3-hydroxy-cis-vacc-11-enoyl-[acyl-carrier protein] + NADP+  (cytosol)
   Genes: WP_022967934.1 or WP_022968405.1 or WP_022968738.1 or WP_022969387.1 or WP_022970259.1

41. 3-hydroxyacyl-[acyl-carrier-protein] dehydratase (n-C18:1) (3HAD181), EC 4.2.1.61
   (R)-3-hydroxy-cis-vacc-11-enoyl-[acyl-carrier protein] → H2O + Trans-3-cis-11-vacceoyl-[acyl-carrier protein]  (cytosol)
   Genes: WP_022968079.1 or WP_022968492.1

42. Enoyl-[acyl-carrier-protein] reductase (NADH) (n-C18:1) (EAR181x), EC 1.3.1.9
   H+ + NADH + Trans-3-cis-11-vacceoyl-[acyl-carrier protein] → NAD+ + Cis-octadec-11-enoyl-[acyl-carrier protein] (n-C18:1)  (cytosol)
   Genes: WP_022967971.1

43. Enoyl-[acyl-carrier-protein] reductase (NADPH) (n-C18:1) (EAR181y), EC 1.3.1.10
   H+ + NADPH + Trans-3-cis-11-vacceoyl-[acyl-carrier protein] → NADP+ + Cis-octadec-11-enoyl-[acyl-carrier protein] (n-C18:1)  (cytosol)
   Genes: WP_022967971.1

44. Acyl-[acyl-carrier-protein] synthetase  (n-C16:0) (AACPS3), EC 6.2.1.20
   Acyl carrier protein + ATP + Hexadecanoate (n-C16:0) → AMP + Palmitoyl-ACP (n-C16:0ACP) + Diphosphate  (cytosol)
   Genes: WP_022970392.1

45. Acyl-[acyl-carrier-protein] synthetase  (n-C16:1) (AACPS4)
   Acyl carrier protein + ATP + Hexadecenoate (n-C16:1) → AMP + Cis-hexadec-9-enoyl-[acyl-carrier protein] (n-C16:1) + Diphosphate  (cytosol)
   Genes: WP_022970392.1

46. Acyl-[acyl-carrier-protein] synthetase  (n-C18:1) (AACPS5)
   Acyl carrier protein + ATP + Octadecenoate (n-C18:1) → AMP + Cis-octadec-11-enoyl-[acyl-carrier protein] (n-C18:1) + Diphosphate  (cytosol)
   Genes: WP_022970392.1

47. Acyl-[acyl-carrier-protein] synthetase  (n-C18:0) (AACPS6), EC 6.2.1.20
   Acyl carrier protein + ATP + Octadecanoate (n-C18:0) → AMP + Octadecanoyl-ACP (n-C18:0ACP) + Diphosphate  (cytosol)
   Genes: WP_022970392.1

48. Acyl-[acyl-carrier-protein] synthetase  (n-C12:0) (AACPS7), EC 6.2.1.
   Acyl carrier protein + ATP + Dodecanoate (n-C12:0) → AMP + Dodecanoyl-ACP (n-C12:0ACP) + Diphosphate  (cytosol)
   Genes: WP_022970392.1

49. Acyl-[acyl-carrier-protein] synthetase  (n-C10:0) (AACPS8), EC 6.2.1.20
   Acyl carrier protein + ATP + Decanoate (n-C10:0) → AMP + Decanoyl-ACP (n-C10:0ACP) + Diphosphate  (cytosol)
   Genes: WP_022970392.1

50. Acyl-[acyl-carrier-protein] synthetase  (n-C8:0) (AACPS9), EC 6.2.1.
   Acyl carrier protein + ATP + Octanoate (n-C8:0) → AMP + Octanoyl-ACP (n-C8:0ACP) + Diphosphate  (cytosol)
   Genes: WP_022970392.1

51. Enoyl-[acyl-carrier-protein] reductase (NADPH) (n-C16:1) (EAR161y), EC 1.3.1.10
   H+ + NADPH + Trans-3-cis-9-palmitoleoyl-[acyl-carrier protein] → Cis-hexadec-9-enoyl-[acyl-carrier protein] (n-C16:1) + NADP+  (cytosol)
   Genes: WP_022967971.1

52. Enoyl-[acyl-carrier-protein] reductase (NADPH) (n-C16:0) (EAR160y), EC 1.3.1.10
   H+ + NADPH + Trans-Hexadec-2-enoyl-[acyl-carrier protein] → NADP+ + Palmitoyl-ACP (n-C16:0ACP)  (cytosol)
   Genes: WP_022967971.1

53. Enoyl-[acyl-carrier-protein] reductase (NADPH) (n-C14:0) (EAR140y), EC 2.3.1.86
   H+ + NADPH + Trans-Tetradec-2-enoyl-[acyl-carrier protein] → Myristoyl-ACP (n-C14:0ACP) + NADP+  (cytosol)
   Genes: WP_022967971.1

54. Enoyl-[acyl-carrier-protein] reductase (NADPH) (n-C12:0) (EAR120y), EC 2.3.1.86
   H+ + NADPH + Trans-Dodec-2-enoyl-[acyl-carrier protein] → Dodecanoyl-ACP (n-C12:0ACP) + NADP+  (cytosol)
   Genes: WP_022967971.1

55. Enoyl-[acyl-carrier-protein] reductase (NADPH) (n-C10:0) (EAR100y), EC 2.3.1.86
   H+ + NADPH + Trans-Dec-2-enoyl-[acyl-carrier protein] → Decanoyl-ACP (n-C10:0ACP) + NADP+  (cytosol)
   Genes: WP_022967971.1

56. Trans-2-decenoyl-ACP isomerase (T2DECAI)
   Trans-Dec-2-enoyl-[acyl-carrier protein] ⇌ Cis-dec-3-enoyl-[acyl-carrier protein] (n-C10:1)  (cytosol)
   Genes: WP_022968079.1 or WP_022968492.1

57. 3-oxoacyl-[acyl-carrier-protein] synthase (n-C12:1) (3OAS121), EC 2.3.1.41
   Cis-dec-3-enoyl-[acyl-carrier protein] (n-C10:1) + H+ + Malonyl-[acyl-carrier protein] → 3-oxo-cis-dodec-5-enoyl-[acyl-carrier protein] + Acyl carrier protein + CO2  (cytosol)
   Genes: WP_022967932.1 or WP_022968493.1 or WP_022969495.1 or WP_022969822.1 or WP_022969825.1

58. 3-oxoacyl-[acyl-carrier-protein] reductase (n-C12:1) (3OAR121), EC 1.1.1.100
   3-oxo-cis-dodec-5-enoyl-[acyl-carrier protein] + H+ + NADPH → (R)-3-hydroxy-cis-dodec-5-enoyl-[acyl-carrier protein] + NADP+  (cytosol)
   Genes: WP_022967934.1 or WP_022968405.1 or WP_022968738.1 or WP_022969387.1 or WP_022970259.1

59. 3-hydroxyacyl-[acyl-carrier-protein] dehydratase (n-C12:1) (3HAD121), EC 4.2.1.61
   (R)-3-hydroxy-cis-dodec-5-enoyl-[acyl-carrier protein] → H2O + Trans-3-cis-5-dodecenoyl-[acyl-carrier protein]  (cytosol)
   Genes: WP_022968079.1 or WP_022968492.1

60. Enoyl-[acyl-carrier-protein] reductase (NADH) (n-C12:1) (EAR121x), EC 1.3.1.9
   H+ + NADH + Trans-3-cis-5-dodecenoyl-[acyl-carrier protein] → Cis-dodec-5-enoyl-[acyl-carrier protein] (n-C12:1) + NAD+  (cytosol)
   Genes: WP_022967971.1

61. 3-oxoacyl-[acyl-carrier-protein] synthase (n-C14:1) (3OAS141), EC 2.3.1.41
   Cis-dodec-5-enoyl-[acyl-carrier protein] (n-C12:1) + H+ + Malonyl-[acyl-carrier protein] → 3-oxo-cis-myristol-7-eoyl-[acyl-carrier protein] + Acyl carrier protein + CO2  (cytosol)
   Genes: WP_022967932.1 or WP_022968493.1 or WP_022969495.1 or WP_022969822.1 or WP_022969825.1

62. 3-oxoacyl-[acyl-carrier-protein] reductase (n-C14:1) (3OAR141), EC 1.1.1.100
   3-oxo-cis-myristol-7-eoyl-[acyl-carrier protein] + H+ + NADPH → (R)-3-hydroxy-cis-myristol-7-eoyl-[acyl-carrier protein] + NADP+  (cytosol)
   Genes: WP_022967934.1 or WP_022968405.1 or WP_022968738.1 or WP_022969387.1 or WP_022970259.1

63. 3-hydroxyacyl-[acyl-carrier-protein] dehydratase (n-C14:1) (3HAD141), EC 4.2.1.61
   (R)-3-hydroxy-cis-myristol-7-eoyl-[acyl-carrier protein] → H2O + Trans-3-cis-7-myristoleoyl-[acyl-carrier protein]  (cytosol)
   Genes: WP_022968079.1 or WP_022968492.1

64. Enoyl-[acyl-carrier-protein] reductase (NADH) (n-C14:1) (EAR141x), EC 1.3.1.9
   H+ + NADH + Trans-3-cis-7-myristoleoyl-[acyl-carrier protein] → NAD+ + Cis-tetradec-7-enoyl-[acyl-carrier protein] (n-C14:1)  (cytosol)
   Genes: WP_022967971.1

65. Enoyl-[acyl-carrier-protein] reductase (NADPH) (n-C14:1) (EAR141y), EC 1.3.1.10
   H+ + NADPH + Trans-3-cis-7-myristoleoyl-[acyl-carrier protein] → NADP+ + Cis-tetradec-7-enoyl-[acyl-carrier protein] (n-C14:1)  (cytosol)
   Genes: WP_022967971.1

66. Enoyl-[acyl-carrier-protein] reductase (NADPH) (n-C12:1) (EAR121y), EC 1.3.1.10
   H+ + NADPH + Trans-3-cis-5-dodecenoyl-[acyl-carrier protein] → Cis-dodec-5-enoyl-[acyl-carrier protein] (n-C12:1) + NADP+  (cytosol)
   Genes: WP_022967971.1

67. Enoyl-[acyl-carrier-protein] reductase (NADPH) (n-C8:0) (EAR80y), EC 2.3.1.86
   H+ + NADPH + Trans-Oct-2-enoyl-[acyl-carrier protein] → NADP+ + Octanoyl-ACP (n-C8:0ACP)  (cytosol)
   Genes: WP_022967971.1

68. Enoyl-[acyl-carrier-protein] reductase (NADPH) (n-C6:0) (EAR60y), EC 2.3.1.86
   H+ + NADPH + Trans-Hex-2-enoyl-[acyl-carrier protein] → Hexanoyl-ACP (n-C6:0ACP) + NADP+  (cytosol)
   Genes: WP_022967971.1

69. Enoyl-[acyl-carrier-protein] reductase (NADPH) (n-C4:0) (EAR40y), EC 2.3.1.86
   But-2-enoyl-[acyl-carrier protein] + H+ + NADPH → Butyryl-ACP (n-C4:0ACP) + NADP+  (cytosol)
   Genes: WP_022967971.1

70. D-alanine-D-alanine ligase (reversible) (ALAALAr), EC 6.3.2.4
   2 D-Alanine + ATP ⇌ ADP + D-Alanyl-D-alanine + H+ + Phosphate  (cytosol)
   Genes: WP_022970106.1

71. UDP-N-acetylmuramoyl-L-alanyl-D-glutamyl-meso-2,6-diaminopimeloyl-D-alanyl-D-alanine synthetase (UGMDDS), EC 6.3.2.10
   D-Alanyl-D-alanine + ATP + UDP-N-acetylmuramoyl-L-alanyl-D-gamma-glutamyl-meso-2,6-diaminopimelate → ADP + H+ + Phosphate + UDP-N-acetylmuramoyl-L-alanyl-D-glutamyl-meso-2,6-diaminopimeloyl-D-alanyl-D-alanine  (cytosol)
   Genes: WP_022970111.1

72. Phospho-N-acetylmuramoyl-pentapeptide-transferase (meso-2,6-diaminopimelate) (PAPPT3), EC 2.7.8.13
   Undecaprenyl phosphate + UDP-N-acetylmuramoyl-L-alanyl-D-glutamyl-meso-2,6-diaminopimeloyl-D-alanyl-D-alanine → Undecaprenyl-diphospho-N-acetylmuramoyl-L-alanyl-D-glutamyl-meso-2,6-diaminopimeloyl-D-alanyl-D-alanine + UMP  (cytosol)
   Genes: WP_022970110.1

73. UDP-N-acetylglucosamine-N-acetylmuramyl-(pentapeptide)pyrophosphoryl-undecaprenol N-acetylglucosamine transferase (UAGPT3), EC 2.4.1.227
   UDP-N-acetyl-D-glucosamine + Undecaprenyl-diphospho-N-acetylmuramoyl-L-alanyl-D-glutamyl-meso-2,6-diaminopimeloyl-D-alanyl-D-alanine → H+ + Undecaprenyl-diphospho-N-acetylmuramoyl-(N-acetylglucosamine)-L-ala-D-glu-meso-2,6-diaminopimeloyl-D-ala-D-ala + UDP  (cytosol)
   Genes: WP_081644688.1

74. PBP substrate translocator (UAAGMDt)
   Undecaprenyl-diphospho-N-acetylmuramoyl-(N-acetylglucosamine)-L-ala-D-glu-meso-2,6-diaminopimeloyl-D-ala-D-ala [cytosol] ⇌ Undecaprenyl-diphospho-N-acetylmuramoyl-(N-acetylglucosamine)-L-ala-D-glu-meso-2,6-diaminopimeloyl-D-ala-D-ala [extracellular space]

75. Fatty-acid-CoA ligase (decanoate transport via vectoral Co-A coupling) (FACOAL100t2pp)
   ATP [cytosol] + CoA [cytosol] + Decanoate (n-C10:0) [periplasm] + H+ [periplasm] → AMP [cytosol] + Decanoyl-CoA (n-C10:0CoA) [cytosol] + H+ [cytosol] + Diphosphate [cytosol]
   Genes: WP_022968675.1 or WP_022970287.1

76. Fatty-acid-CoA thioesterase (decanoate) (FACOAE100), EC 3.1.2.2
   Decanoyl-CoA (n-C10:0CoA) + H2O → CoA + Decanoate (n-C10:0) + H+  (cytosol)
   Genes: WP_022967921.1

77. Fatty-acid-CoA ligase (dodecanoate transport via vectoral Co-A coupling) (FACOAL120t2pp)
   ATP [cytosol] + CoA [cytosol] + Dodecanoate (n-C12:0) [periplasm] + H+ [periplasm] → AMP [cytosol] + Dodecanoyl-CoA (n-C12:0CoA) [cytosol] + H+ [cytosol] + Diphosphate [cytosol]
   Genes: WP_022968675.1 or WP_022970287.1

78. Fatty-acid-CoA thioesterase (dodecanoate) (FACOAE120), EC 3.1.2.2
   Dodecanoyl-CoA (n-C12:0CoA) + H2O → CoA + Dodecanoate (n-C12:0) + H+  (cytosol)
   Genes: WP_022967921.1

79. Fatty-acid-CoA ligase (tetradecanoate transport via vectoral Co-A coupling) (FACOAL140t2pp)
   ATP [cytosol] + CoA [cytosol] + H+ [periplasm] + Tetradecanoate (n-C14:0) [periplasm] → AMP [cytosol] + H+ [cytosol] + Diphosphate [cytosol] + Tetradecanoyl-CoA (n-C14:0CoA) [cytosol]
   Genes: WP_022968675.1 or WP_022970287.1

80. Fatty-acid-CoA thioesterase (tetradecanoate) (FACOAE140), EC 3.1.2.2
   H2O + Tetradecanoyl-CoA (n-C14:0CoA) → CoA + H+ + Tetradecanoate (n-C14:0)  (cytosol)
   Genes: WP_022967921.1

81. Fatty-acid-CoA ligase (tetradecenoate transport via vectoral Co-A coupling) (FACOAL141t2pp)
   ATP [cytosol] + CoA [cytosol] + H+ [periplasm] + Tetradecenoate (n-C14:1) [periplasm] → AMP [cytosol] + H+ [cytosol] + Diphosphate [cytosol] + Tetradecenoyl-CoA (n-C14:1CoA) [cytosol]
   Genes: WP_022968675.1 or WP_022970287.1

82. Fatty-acid-CoA thioesterase (tetradecenoate) (FACOAE141)
   H2O + Tetradecenoyl-CoA (n-C14:1CoA) → CoA + H+ + Tetradecenoate (n-C14:1)  (cytosol)
   Genes: WP_022967921.1

83. Fatty-acid-CoA ligase (hexadecanoate transport via vectoral Co-A coupling) (FACOAL160t2pp)
   ATP [cytosol] + CoA [cytosol] + H+ [periplasm] + Hexadecanoate (n-C16:0) [periplasm] → AMP [cytosol] + H+ [cytosol] + Palmitoyl-CoA (n-C16:0CoA) [cytosol] + Diphosphate [cytosol]
   Genes: WP_022968675.1 or WP_022970287.1

84. Fatty-acid-CoA thioesterase (hexadecanoate) (FACOAE160), EC 3.1.2.22
   H2O + Palmitoyl-CoA (n-C16:0CoA) → CoA + H+ + Hexadecanoate (n-C16:0)  (cytosol)
   Genes: WP_022967921.1

85. Fatty-acid-CoA ligase (hexadecenoate transport via vectoral Co-A coupling) (FACOAL161t2pp)
   ATP [cytosol] + CoA [cytosol] + H+ [periplasm] + Hexadecenoate (n-C16:1) [periplasm] → AMP [cytosol] + H+ [cytosol] + Hexadecenoyl-CoA (n-C16:1CoA) [cytosol] + Diphosphate [cytosol]
   Genes: WP_022968675.1 or WP_022970287.1

86. Fatty-acid-CoA thioesterase (hexadecenoate) (FACOAE161)
   H2O + Hexadecenoyl-CoA (n-C16:1CoA) → CoA + H+ + Hexadecenoate (n-C16:1)  (cytosol)
   Genes: WP_022967921.1

87. Fatty-acid-CoA ligase (octadecanoate transport via vectoral Co-A coupling) (FACOAL180t2pp)
   ATP [cytosol] + CoA [cytosol] + H+ [periplasm] + Octadecanoate (n-C18:0) [periplasm] → AMP [cytosol] + H+ [cytosol] + Diphosphate [cytosol] + Stearoyl-CoA (n-C18:0CoA) [cytosol]
   Genes: WP_022968675.1 or WP_022970287.1

88. Fatty-acid-CoA thioesterase (octadecanoate) (FACOAE180), EC 3.1.2.2
   H2O + Stearoyl-CoA (n-C18:0CoA) → CoA + H+ + Octadecanoate (n-C18:0)  (cytosol)
   Genes: WP_022967921.1

89. Fatty-acid-CoA ligase (octadecenoate transport via vectoral Co-A coupling) (FACOAL181t2pp)
   ATP [cytosol] + CoA [cytosol] + H+ [periplasm] + Octadecenoate (n-C18:1) [periplasm] → AMP [cytosol] + H+ [cytosol] + Octadecenoyl-CoA (n-C18:1CoA) [cytosol] + Diphosphate [cytosol]
   Genes: WP_022968675.1 or WP_022970287.1

90. Fatty-acid-CoA thioesterase (octadecenoate) (FACOAE181)
   H2O + Octadecenoyl-CoA (n-C18:1CoA) → CoA + H+ + Octadecenoate (n-C18:1)  (cytosol)
   Genes: WP_022967921.1

91. Fatty-acid-CoA ligase (hexanoate transport via vectoral Co-A coupling) (FACOAL60t2pp)
   ATP [cytosol] + CoA [cytosol] + H+ [periplasm] + Hexanoate (n-C6:0) [periplasm] → AMP [cytosol] + H+ [cytosol] + Hexanoyl-CoA (n-C6:0CoA) [cytosol] + Diphosphate [cytosol]
   Genes: WP_022968675.1 or WP_022970287.1

92. Fatty-acid-CoA thioesterase (hexanoate) (FACOAE60)
   H2O + Hexanoyl-CoA (n-C6:0CoA) → CoA + H+ + Hexanoate (n-C6:0)  (cytosol)
   Genes: WP_022967921.1

93. Fatty-acid-CoA ligase (octanoate transport via vectoral Co-A coupling) (FACOAL80t2pp)
   ATP [cytosol] + CoA [cytosol] + H+ [periplasm] + Octanoate (n-C8:0) [periplasm] → AMP [cytosol] + H+ [cytosol] + Octanoyl-CoA (n-C8:0CoA) [cytosol] + Diphosphate [cytosol]
   Genes: WP_022968675.1 or WP_022970287.1

94. Fatty-acid-CoA thioesterase (octanoate) (FACOAE80)
   H2O + Octanoyl-CoA (n-C8:0CoA) → CoA + H+ + Octanoate (n-C8:0)  (cytosol)
   Genes: WP_022967921.1

95. Glucosamine-1-phosphate N-acetyltransferase (G1PACT), EC 2.3.1.157
   Acetyl-CoA + D-Glucosamine 1-phosphate → N-Acetyl-D-glucosamine 1-phosphate + CoA + H+  (cytosol)
   Genes: WP_022970362.1

96. UDP-N-acetylglucosamine diphosphorylase (UAGDP), EC 2.7.7.23
   N-Acetyl-D-glucosamine 1-phosphate + H+ + UTP → Diphosphate + UDP-N-acetyl-D-glucosamine  (cytosol)
   Genes: WP_022970362.1

97. UDP-N-acetylglucosamine 1-carboxyvinyltransferase (UAGCVT), EC 2.5.1.7
   Phosphoenolpyruvate + UDP-N-acetyl-D-glucosamine → Phosphate + UDP-N-acetyl-3-O-(1-carboxyvinyl)-D-glucosamine  (cytosol)
   Genes: WP_022969271.1

98. UDP-N-acetylenolpyruvoylglucosamine reductase (UAPGR), EC 1.3.1.98
   H+ + NADPH + UDP-N-acetyl-3-O-(1-carboxyvinyl)-D-glucosamine → NADP+ + UDP-N-acetylmuramate  (cytosol)
   Genes: WP_022968768.1

99. UDP-N-acetylmuramoyl-L-alanine synthetase (UAMAS), EC 6.3.2.8
   L-Alanine + ATP + UDP-N-acetylmuramate → ADP + H+ + Phosphate + UDP-N-acetylmuramoyl-L-alanine  (cytosol)
   Genes: WP_026802660.1

100. UDP-N-acetylmuramoyl-L-alanyl-D-glutamate synthetase (UAMAGS), EC 6.3.2.9
   ATP + D-Glutamate + UDP-N-acetylmuramoyl-L-alanine → ADP + H+ + Phosphate + UDP-N-acetylmuramoyl-L-alanyl-D-glutamate  (cytosol)
   Genes: WP_022969209.1

101. UDP-N-acetylmuramoyl-L-alanyl-D-glutamyl-meso-2,6-diaminopimelate synthetase (UAAGDS), EC 6.3.2.13
   Meso-2,6-Diaminoheptanedioate + ATP + UDP-N-acetylmuramoyl-L-alanyl-D-glutamate → ADP + H+ + Phosphate + UDP-N-acetylmuramoyl-L-alanyl-D-gamma-glutamyl-meso-2,6-diaminopimelate  (cytosol)
   Genes: WP_022970112.1

102. UTP-glucose-1-phosphate uridylyltransferase (irreversible) (GALUi), EC 2.7.7.9
   D-Glucose 1-phosphate + H+ + UTP → Diphosphate + UDPglucose  (cytosol)
   Genes: WP_022968616.1

103. UDPglucose 6-dehydrogenase (UDPGD), EC 1.1.1.22
   H2O + 2 NAD+ + UDPglucose → 3 H+ + 2 NADH + UDP-D-glucuronate  (cytosol)
   Genes: WP_022968822.1

104. Glutamine-fructose-6-phosphate transaminase (GF6PTA), EC 2.6.1.16
   D-Fructose 6-phosphate + L-Glutamine → D-Glucosamine 6-phosphate + L-Glutamate  (cytosol)
   Genes: WP_022970369.1

105. Phosphoglucosamine mutase (PGAMT), EC 5.4.2.10
   D-Glucosamine 1-phosphate ⇌ D-Glucosamine 6-phosphate  (cytosol)
   Genes: WP_022968915.1

106. Myo-inositol 1-phosphatase (MI1PP), EC 3.1.3.25
   H2O + 1D-myo-Inositol 1-phosphate → Myo-Inositol + Phosphate  (cytosol)
   Genes: WP_022969086.1

107. DTDP-4-dehydrorhamnose reductase (TDPDRR), EC 1.1.1.133
   DTDP-4-dehydro-6-deoxy-L-mannose + H+ + NADPH → DTDP-L-rhamnose + NADP+  (cytosol)
   Genes: WP_022969196.1

108. Undecaprenyl-diphosphatase (UDCPDP)
   H2O + Undecaprenyl diphosphate → H+ + Phosphate + Undecaprenyl phosphate  (cytosol)
   Genes: WP_022967885.1 or WP_022969527.1

109. GDP-mannose phyrophosphatase (GDPMNP), EC 3.6.1.21
   GDP-D-mannose + H2O → GMP + 2 H+ + D-Mannose 1-phosphate  (cytosol)

110. Mannose-1-phosphate guanylyltransferase (GDP) (MAN1PT2), EC 2.7.7.22
   GDP + H+ + D-Mannose 1-phosphate → GDP-D-mannose + Phosphate  (cytosol)
   Genes: WP_022969261.1 or WP_022969263.1